Organism: Hippolais icterina. Proteins placed by automatic annotation (unreviewed entries).

Sub-pathway: 7,8-dihydroneopterin triphosphate from GTP
Step 1 of 1: GTP cyclohydrolase I (EC 3.5.4.16). Genes: Gch1 (HIPICT_R02169, A0A7L2LH88)
  GTP + H2O = 7,8-dihydroneopterin 3'-triphosphate + formate + H(+) [RHEA:17473]

Pathway: 7,8-dihydroneopterin triphosphate biosynthesis (cofactor biosynthesis) in Hippolais icterina.
